A KEGG organism pathway
Organism: Lathyrus oleraceus (garden pea) (Eukaryotes > Plants > Eudicots > Pea family)
The steps and any description are KEGG's general ones. This genome's genes are matched to them by orthology.

Genes
* 127126504: aladin [K14320]
* 127100402: zinc finger CCCH domain-containing protein 16 [K14321]
* 127082990: mRNA export factor GLE1 [K18723]
* 127098477: DEAD-box ATP-dependent RNA helicase 38 [K18655; EC 5.6.2.7]
* 127093530: protein RAE1-like [K14298]
* 127074956: protein RAE1 [K14298]
* 127084881: protein RAE1-like [K14298]
* 127117496: nuclear pore complex protein NUP96 [K14297]
* 127098279: nuclear pore complex protein NUP98A [K14297]
* 127098611: nuclear pore complex protein NUP214 isoform X1 [K14317]
* 127083959: nuclear pore complex protein NUP88 [K14318]
* 127097144: RAN GTPase-activating protein 2 [K14319]
* 127097873: RAN GTPase-activating protein 1 [K14319]
* 127074428: SUMO-conjugating enzyme SCE1-like [K10577]
* 127120419: SUMO-conjugating enzyme SCE1 [K10577]
* 127098635: SUMO-conjugating enzyme UBC9 [K10577]
* 127090946: nuclear pore complex protein NUP160 [K14303]
* 127091438: nuclear pore complex protein NUP85 isoform X1 [K14304]
* 127104198: nuclear pore complex protein NUP85-like [K14304]
* 127104383: nuclear pore complex protein NUP85-like [K14304]
* 127087038: protein transport protein SEC13 homolog B [K14004]
* 127117686: protein transport protein SEC13 homolog B-like [K14004]
* 127076239: nuclear pore complex protein NUP107 [K14301]
* 127117514: nuclear pore complex protein NUP133 [K14300]
* 127133770: protein SEH1 [K14299]
* 127138469: nuclear pore complex protein NUP43 [K14305]
* 127120332: nuclear pore complex protein NUP58 [K14307]
* 127083093: nuclear pore complex protein NUP54 [K14308]
* 127093078: nuclear pore complex protein NUP205 isoform X1 [K14310]
* 127108172: uncharacterized protein LOC127108172 isoform X1 [K14311]
* 127105246: nuclear pore complex protein NUP155 [K14312]
* 127087553: nuclear pore complex protein NUP93A-like [K14309]
* 127087452: nuclear pore complex protein NUP35 [K14313]
* 127079948: uncharacterized protein LOC127079948 [K14315]
* 127119062: nuclear pore complex protein GP210 [K14314]
* 127120444: uncharacterized protein LOC127120444 [K20724]
* 127137567: nuclear-pore anchor isoform X1 [K09291]
* 127120701: uncharacterized protein LOC127120701 isoform X1 [K14295]
* 127073235: importin subunit alpha-like [K15042]
* 127073697: importin subunit alpha-2 [K15042]
* 127096855: importin subunit alpha-2-like [K15042]
* 127098652: importin subunit alpha-9 [K15042]
* 127132440: importin subunit alpha-like [K15042]
* 127132443: importin subunit alpha-4-like [K15042]
* 127081849: importin subunit beta-1-like [K14293]
* 127107531: importin subunit beta-1-like [K14293]
* 127098059: transportin-1 [K18752]
* 127073865: transportin MOS14 isoform X1 [K15436]
* 127126698: transportin MOS14 isoform X1 [K15436]
* 127083529: uncharacterized protein LOC127083529 isoform X1 [K20221]
* 127083561: uncharacterized protein LOC127083561 [K20221]
* 127085649: uncharacterized protein LOC127085649 [K20221]
* 127088114: uncharacterized protein LOC127088114 [K20222]
* 127126632: uncharacterized protein LOC127126632 [K20222]
* 127083762: uncharacterized protein LOC127083762 [K20222]
* 127083764: uncharacterized protein LOC127083764 [K20222]
* 127083765: uncharacterized protein LOC127083765 [K20222]
* 127107385: uncharacterized protein LOC127107385 [K20222]
* 127092088: importin beta-like SAD2 [K20223]
* 127128350: importin beta-like SAD2 [K20223]
* 127119137: uncharacterized protein LOC127119137 [K20224]
* 127127427: uncharacterized protein LOC127127427 [K25201]
* 127084232: uncharacterized protein LOC127084232 [K13151]
* 127108371: protein EXPORTIN 1A [K14290]
* 127120882: protein EXPORTIN 1A-like [K14290]
* 127076088: exportin-2 [K18423]
* 127132029: exportin-T isoform X1 [K14288]
* 127132197: uncharacterized protein LOC127132197 isoform X1 [K25203]
* 127132310: protein HASTY 1 [K14289]
* 127091272: uncharacterized protein LOC127091272 isoform X1 [K18460]
* 127086455: uncharacterized protein LOC127086455 isoform X1 [K18460]
* 127086759: GTP-binding nuclear protein Ran/TC4 [K07936]
* 127086760: GTP-binding nuclear protein Ran/TC4-like [K07936]
* 127086761: GTP-binding nuclear protein Ran/TC4 [K07936]
* 127091284: elongation factor 1-alpha-like [K03231]
* 127097991: elongation factor 1-alpha-like [K03231]
* 127123555: elongation factor 1-alpha isoform X1 [K03231]
* 127098620: elongation factor 1-alpha-like [K03231]
* 127101207: elongation factor 1-alpha-like [K03231]
* 127105018: elongation factor 1-alpha-like [K03231]
* 127105019: elongation factor 1-alpha-like [K03231]
* 127105020: elongation factor 1-alpha-like [K03231]
* 127106851: elongation factor 1-alpha-like [K03231]
* 127087947: uncharacterized protein LOC127087947 [K14291]
* 127093526: uncharacterized protein LOC127093526 [K14291]
* 127126763: nuclear cap-binding protein subunit 1 [K12882]
* 127086919: nuclear cap-binding protein subunit 2 [K12883]
* 127115123: uncharacterized protein LOC127115123 [K07562]
* 127117733: uncharacterized protein LOC127117733 [K07562]
* 127121673: uncharacterized protein LOC127121673 [K07562]
* 127121674: uncharacterized protein LOC127121674 [K07562]
* 127121676: uncharacterized protein LOC127121676 [K07562]
* 127121677: uncharacterized protein LOC127121677 [K07562]
* 127083760: uncharacterized protein LOC127083760 [K07562]
* 127120838: RNA-binding protein Y14 [K12876]
* 127104516: RNA-binding protein Y14-like [K12876]
* 127086450: protein mago nashi homolog [K12877]
* 127137876: eukaryotic initiation factor 4A-3 [K13025; EC 5.6.2.7]
* 127082853: uncharacterized protein LOC127082853 [K12875]
* 127106309: actin cytoskeleton-regulatory complex protein PAN1-like [K12875]
* 127075830: histone deacetylase complex subunit SAP18 [K14324]
* 127125695: serine/arginine-rich splicing factor SR45 [K14325]
* 127085266: uncharacterized protein LOC127085266 [K13114]
* 127128278: THO complex subunit 4B-like [K12881]
* 127083799: THO complex subunit 4D [K12881]
* 127106052: THO complex subunit 4A [K12881]
* 127075871: regulator of nonsense transcripts UPF2 isoform X1 [K14327]
* 127126910: regulator of nonsense transcripts UPF3 isoform X1 [K14328]
* 127086094: regulator of nonsense transcripts UPF3-like isoform X1 [K14328]
* 127087322: DEAD-box ATP-dependent RNA helicase 15-like isoform X1 [K12812; EC 5.6.2.7]
* 127118624: DEAD-box ATP-dependent RNA helicase 15-like [K12812; EC 5.6.2.7]
* 127118625: DEAD-box ATP-dependent RNA helicase 15-like [K12812; EC 5.6.2.7]
* 127092543: DEAD-box ATP-dependent RNA helicase 15-like isoform X1 [K12812; EC 5.6.2.7]
* 127095623: DEAD-box ATP-dependent RNA helicase 15-like [K12812; EC 5.6.2.7]
* 127123283: ATP-dependent RNA helicase uap56-like [K12812; EC 5.6.2.7]
* 127101023: DEAD-box ATP-dependent RNA helicase 15 isoform X1 [K12812; EC 5.6.2.7]
* 127103233: ATP-dependent RNA helicase uap56-like [K12812; EC 5.6.2.7]
* 127103235: DEAD-box ATP-dependent RNA helicase 15-like [K12812; EC 5.6.2.7]
* 127130216: DEAD-box ATP-dependent RNA helicase 15-like [K12812; EC 5.6.2.7]
* 127131397: DEAD-box ATP-dependent RNA helicase 15-like [K12812; EC 5.6.2.7]
* 127131398: uncharacterized protein LOC127131398 [K12812; EC 5.6.2.7]
* 127108360: uncharacterized protein LOC127108360 isoform X1 [K13171]
* 127085294: partner of Y14 and mago [K14294]
* 127085854: THO complex subunit 1 [K12878]
* 127107255: THO complex subunit 2 isoform X1 [K12879]
* 127088127: THO complex subunit 5B isoform X1 [K13174]
* 127138648: THO complex subunit 6 [K13175]
* 127081121: THO complex subunit 7A-like [K13176]
* 127084658: THO complex subunit 3 [K12880]

This pathway is Nucleocytoplasmic transport - Lathyrus oleraceus (garden pea).
KEGG pathway psat03013
Class: Genetic Information Processing > Translation
